One subsystem of EMBL GEMs Asticcacaulis taihuensis CGMCC 1 3431, a genome-scale metabolic model of Asticcacaulis taihuensis CGMCC 1 3431: 12 reactions and 8 genes.
The model file names no subsystems; reactions are grouped by the subsystem or pathway that their identifiers have in BiGG, VMH, KEGG or MetaCyc, so a group may be only a fragment of its pathway.

1. Murein D,D-carboxypeptidase (murein5p3p) (periplasm), EC 3.4.16.4
   H2O + Two linked disacharide pentapeptide and tripeptide murein units (uncrosslinked, middle of chain) -> D-Alanine + Two linked disacharide tetrapeptide and tripeptide murein units (uncrosslinked, middle of chain)  (periplasm)
   Genes: WP_090647969.1

2. Murein L,D-carboxypeptidase (murein4p3p) (periplasm), EC 3.4.17.13
   H2O + Two linked disacharide tetrapeptide and tripeptide murein units (uncrosslinked, middle of chain) -> D-Alanine + Two linked disacharide tripeptide murein units (uncrosslinked, middle of chain)  (periplasm)

3. Murein polymerizing transglycosylase
   2 Undecaprenyl-diphospho-N-acetylmuramoyl-(N-acetylglucosamine)-L-ala-D-glu-meso-2,6-diaminopimeloyl-D-ala-D-ala [cytosol] -> 2 H+ [cytosol] + 2 Undecaprenyl diphosphate [cytosol] + Two linked disacharide pentapeptide murein units (uncrosslinked, middle of chain) [periplasm]
   Genes: WP_090642937.1 or WP_090650931.1 or WP_090650988.1 or (WP_090649813.1 and WP_090650931.1)

4. Murein crosslinking transpeptidase 1A:(A2pm->D-ala) (periplasm)
   Two linked disacharide pentapeptide murein units (uncrosslinked, middle of chain) -> D-Alanine + Two disacharide linked murein units, pentapeptide crosslinked tetrapeptide (A2pm->D-ala) (middle of chain)  (periplasm)
   Genes: WP_090644791.1 or WP_090645443.1

5. Murein D,D-carboxypeptidase (murein5px4p) (periplasm), EC 3.4.16.4
   H2O + Two disacharide linked murein units, pentapeptide crosslinked tetrapeptide (A2pm->D-ala) (middle of chain) -> D-Alanine + Two disacharide linked murein units, tetrapeptide corsslinked tetrapeptide (A2pm->D-ala) (middle of chain)  (periplasm)
   Genes: WP_090647969.1

6. Murein crosslinking transpeptidase 1B:(A2pm->A2pm) (periplasm)
   Two linked disacharide pentapeptide murein units (uncrosslinked, middle of chain) -> D-Alanyl-D-alanine + Two disacharide linked murein units, pentapeptide corsslinked tripeptide (A2pm->A2pm) (middle of chain)  (periplasm)
   Genes: WP_090644791.1

7. Murein D,D-carboxypeptidase (murein5p5p) (periplasm), EC 3.4.16.4
   H2O + Two linked disacharide pentapeptide murein units (uncrosslinked, middle of chain) -> D-Alanine + Two linked disacharide pentapeptide and tetrapeptide murein units (uncrosslinked, middle of chain)  (periplasm)
   Genes: WP_090647969.1

8. Murein D,D-carboxypeptidase (murein5p4p) (periplasm), EC 3.4.16.4
   H2O + Two linked disacharide pentapeptide and tetrapeptide murein units (uncrosslinked, middle of chain) -> D-Alanine + Two linked disacharide tetrapeptide murein units (uncrosslinked, middle of chain)  (periplasm)
   Genes: WP_090647969.1

9. Murein L,D-carboxypeptidase (murein4p4p) (periplasm), EC 3.4.17.13
   H2O + Two linked disacharide tetrapeptide murein units (uncrosslinked, middle of chain) -> D-Alanine + Two linked disacharide tetrapeptide and tripeptide murein units (uncrosslinked, middle of chain)  (periplasm)

10. Murein polymerizing transglycosylase 2 (three linked units)
   Undecaprenyl-diphospho-N-acetylmuramoyl-(N-acetylglucosamine)-L-ala-D-glu-meso-2,6-diaminopimeloyl-D-ala-D-ala [cytosol] + Two linked disacharide pentapeptide murein units (uncrosslinked, middle of chain) [periplasm] -> H+ [cytosol] + Undecaprenyl diphosphate [cytosol] + Three linked disacharide pentapeptide murein units (uncrosslinked, middle of chain) [periplasm]
   Genes: WP_090647171.1 or WP_090650931.1 or (WP_090649813.1 and WP_090650931.1)

11. Murein crosslinking transpeptidase 1A:(A2pm->D-ala) (periplasm)
   Three linked disacharide pentapeptide murein units (uncrosslinked, middle of chain) -> 2 D-Alanine + Three disacharide linked murein units (pentapeptide crosslinked tetrapeptide (A2pm->D-ala) tetrapeptide corsslinked tetrapeptide (A2pm->D-ala)) (middle of chain)  (periplasm)
   Genes: WP_090644791.1 or WP_090645443.1

12. Murein D,D-carboxypeptidase (murein5px4px4p) (periplasm), EC 3.4.16.4
   H2O + Three disacharide linked murein units (pentapeptide crosslinked tetrapeptide (A2pm->D-ala) tetrapeptide corsslinked tetrapeptide (A2pm->D-ala)) (middle of chain) -> D-Alanine + Three disacharide linked murein units (tetrapeptide crosslinked tetrapeptide (A2pm->D-ala) & tetrapeptide corsslinked tetrapeptide (A2pm->D-ala)) (middle of chain)  (periplasm)
   Genes: WP_090647969.1

Genes: WP_090644791.1, WP_090645443.1, WP_090647969.1, WP_090642937.1, WP_090650931.1, WP_090650988.1, WP_090649813.1, WP_090647171.1

Subsystem: Murein Biosynthesis